MapMan bin: Protein translocation > nucleus > nucleocytoplasmic transport > nuclear pore complex (NPC) > outer ring > scaffold nucleoporin (ELYS)
Species: Brachypodium distachyon
Database: MapMan bin assignment (PLAZA 5.0)
Identifier: 23.5.1.1.1.10
Parent bin: Protein translocation > nucleus > nucleocytoplasmic transport > nuclear pore complex (NPC) > outer ring

Genes assigned to this bin (1):
- LOC100836812 (E3 ubiquitin-protein ligase HOS1)
